5-methoxycarbonylmethyl-2-thiouridine-tRNA biosynthesis in Trichuris trichiura

Class: tRNA modification. Proteins placed by automatic annotation (unreviewed entries).

Member: tRNA carboxymethyluridine synthase (EC 2.3.1.311). Genes: TTRE_0000116901 (A0A077YXS3)
  uridine(34) in tRNA + acetyl-CoA + S-adenosyl-L-methionine + H2O = 5-(carboxymethyl)uridine(34) in tRNA + 5'-deoxyadenosine + L-methionine + CoA + 2 H(+) [RHEA:61020]
Other members. Genes: TTRE_0000026801 (A0A077YW87), TTRE_0000305201 (A0A077Z2T7), TTRE_0000367401 (A0A077Z4J7), TTRE_0000512801 (A0A077Z9E6), TTRE_0000707201 (A0A077ZEE8)
